Organism: Neisseria gonorrhoeae FA 1090, genome GCF_000006845.1 (Betaproteobacteria); 6 of 8 orthologous groups of one pathway present.

- PlsC, 1-acyl-sn-glycerol-3-phosphate acyltransferase (COG0204; EC 2.3.1.51): NGO_RS03080 (WP_003688926.1, 255 aa), NGO_RS10490 (WP_003687014.1, 247 aa)
- CdsA, CDP-diglyceride synthetase (COG0575; EC 2.7.7.41): NGO_RS08975 (WP_003690029.1, 265 aa)
- Cls, Phosphatidylserine/phosphatidylglycerophosphate/cardiolipin synthase (COG1502; EC 2.7.8.8): NGO_RS04455 (WP_154017546.1, 508 aa)
- Psd, Phosphatidylserine decarboxylase (COG0688; EC 4.1.1.65): NGO_RS05935 (WP_003689647.1, 259 aa)
- PgsA, Phosphatidylglycerophosphate synthase (COG0558; EC 2.7.8.5): NGO_RS06165 (WP_003697959.1, 187 aa)
- PgpA, Phosphatidylglycerophosphatase A (COG1267; EC 3.1.3.27): NGO_RS07815 (WP_003705668.1, 161 aa)
Not found in this genome: PlsB (COG2937), PgpB (COG0671)

Pathway or system: Phospholipid biosynthesis.
